Organism: Chlorobium ferrooxidans DSM 13031. Proteins placed by automatic annotation (unreviewed entries).

Sub-pathway: L-homocysteine from S-adenosyl-L-homocysteine
Step 1 of 1: adenosylhomocysteinase (EC 3.13.2.1). Genes: ahcY (CferDRAFT_0053, Q0YP32)
  S-adenosyl-L-homocysteine + H2O = L-homocysteine + adenosine [RHEA:21708]

Pathway: L-homocysteine biosynthesis (amino-acid biosynthesis) in Chlorobium ferrooxidans DSM 13031.
